Pathway: Ribosome - Hydractinia symbiolongicarpus (part 2 of 3)
KEGG pathway hsy03010
Organism: Hydractinia symbiolongicarpus (Eukaryotes > Animals > other Eumetazoa > Cnidarians)
Genes are placed on KEGG's reference pathway by orthology. The organism may not use every step.

Genes
* 130660442: small subunit 18S ribosomal RNA [K01979]
* 130660453: small subunit 18S ribosomal RNA [K01979]
* 130660465: small subunit 18S ribosomal RNA [K01979]
* 130660476: small subunit 18S ribosomal RNA [K01979]
* 130660487: small subunit 18S ribosomal RNA [K01979]
* 130660498: small subunit 18S ribosomal RNA [K01979]
* 130660509: small subunit 18S ribosomal RNA [K01979]
* 130660520: small subunit 18S ribosomal RNA [K01979]
* 130660531: small subunit 18S ribosomal RNA [K01979]
* 130660542: small subunit 18S ribosomal RNA [K01979]
* 130660564: small subunit 18S ribosomal RNA [K01979]
* 130660575: small subunit 18S ribosomal RNA [K01979]
* 130660586: small subunit 18S ribosomal RNA [K01979]
* 130660597: small subunit 18S ribosomal RNA [K01979]
* 130660608: small subunit 18S ribosomal RNA [K01979]
* 130660619: small subunit 18S ribosomal RNA [K01979]
* 130660631: small subunit 18S ribosomal RNA [K01979]
* 130660642: small subunit 18S ribosomal RNA [K01979]
* 130660653: small subunit 18S ribosomal RNA [K01979]
* 130660664: small subunit 18S ribosomal RNA [K01979]
* 130660686: small subunit 18S ribosomal RNA [K01979]
* 130660697: small subunit 18S ribosomal RNA [K01979]
* 130660708: small subunit 18S ribosomal RNA [K01979]
* 130660719: small subunit 18S ribosomal RNA [K01979]
* 130660730: small subunit 18S ribosomal RNA [K01979]
* 130660741: small subunit 18S ribosomal RNA [K01979]
* 130660752: small subunit 18S ribosomal RNA [K01979]
* 130660763: small subunit 18S ribosomal RNA [K01979]
* 130660774: small subunit 18S ribosomal RNA [K01979]
* 130660785: small subunit 18S ribosomal RNA [K01979]
* 130660808: small subunit 18S ribosomal RNA [K01979]
* 130660819: small subunit 18S ribosomal RNA [K01979]
* 130660830: small subunit 18S ribosomal RNA [K01979]
* 130660841: small subunit 18S ribosomal RNA [K01979]
* 130660852: small subunit 18S ribosomal RNA [K01979]
* 130660863: small subunit 18S ribosomal RNA [K01979]
* 130660874: small subunit 18S ribosomal RNA [K01979]
* 130660885: small subunit 18S ribosomal RNA [K01979]
* 130660896: small subunit 18S ribosomal RNA [K01979]
* 130660907: small subunit 18S ribosomal RNA [K01979]
* 130660929: small subunit 18S ribosomal RNA [K01979]
* 130660940: small subunit 18S ribosomal RNA [K01979]
* 130660951: small subunit 18S ribosomal RNA [K01979]
* 130660963: small subunit 18S ribosomal RNA [K01979]
* 130660974: small subunit 18S ribosomal RNA [K01979]
* 130660985: small subunit 18S ribosomal RNA [K01979]
* 130660996: small subunit 18S ribosomal RNA [K01979]
* 130661007: small subunit 18S ribosomal RNA [K01979]
* 130661018: small subunit 18S ribosomal RNA [K01979]
* 130661029: small subunit 18S ribosomal RNA [K01979]
* 130661051: small subunit 18S ribosomal RNA [K01979]
* 130661062: small subunit 18S ribosomal RNA [K01979]
* 130661073: small subunit 18S ribosomal RNA [K01979]
* 130661084: small subunit 18S ribosomal RNA [K01979]
* 130661095: small subunit 18S ribosomal RNA [K01979]
* 130661117: small subunit 18S ribosomal RNA [K01979]
* 130661129: small subunit 18S ribosomal RNA [K01979]
* 130661140: small subunit 18S ribosomal RNA [K01979]
* 130661151: small subunit 18S ribosomal RNA [K01979]
* 130661162: small subunit 18S ribosomal RNA [K01979]
* 130661185: small subunit 18S ribosomal RNA [K01979]
* 130661196: small subunit 18S ribosomal RNA [K01979]
* 130661207: small subunit 18S ribosomal RNA [K01979]
* 130661218: small subunit 18S ribosomal RNA [K01979]
* 130661229: small subunit 18S ribosomal RNA [K01979]
* 130661240: small subunit 18S ribosomal RNA [K01979]
* 130661251: small subunit 18S ribosomal RNA [K01979]
* 130661262: small subunit 18S ribosomal RNA [K01979]
* 130661273: small subunit 18S ribosomal RNA [K01979]
* 130661284: small subunit 18S ribosomal RNA [K01979]
* 130661307: small subunit 18S ribosomal RNA [K01979]
* 130661318: small subunit 18S ribosomal RNA [K01979]
* 130661329: small subunit 18S ribosomal RNA [K01979]
* 130661340: small subunit 18S ribosomal RNA [K01979]
* 130661351: small subunit 18S ribosomal RNA [K01979]
* 130661362: small subunit 18S ribosomal RNA [K01979]
* 130661373: small subunit 18S ribosomal RNA [K01979]
* 130661384: small subunit 18S ribosomal RNA [K01979]
* 130661395: small subunit 18S ribosomal RNA [K01979]
* 130661406: small subunit 18S ribosomal RNA [K01979]
* 130661428: small subunit 18S ribosomal RNA [K01979]
* 130661439: small subunit 18S ribosomal RNA [K01979]
* 130661450: small subunit 18S ribosomal RNA [K01979]
* 130661462: small subunit 18S ribosomal RNA [K01979]
* 130661473: small subunit 18S ribosomal RNA [K01979]
* 130661484: small subunit 18S ribosomal RNA [K01979]
* 130661495: small subunit 18S ribosomal RNA [K01979]
* 130661506: small subunit 18S ribosomal RNA [K01979]
* 130661517: small subunit 18S ribosomal RNA [K01979]
* 130661528: small subunit 18S ribosomal RNA [K01979]
* 130661550: small subunit 18S ribosomal RNA [K01979]
* 130661561: small subunit 18S ribosomal RNA [K01979]
* 130661572: small subunit 18S ribosomal RNA [K01979]
* 130661583: small subunit 18S ribosomal RNA [K01979]
* 130661594: small subunit 18S ribosomal RNA [K01979]
* 130661605: small subunit 18S ribosomal RNA [K01979]
* 130661616: small subunit 18S ribosomal RNA [K01979]
* 130661627: small subunit 18S ribosomal RNA [K01979]
* 130661638: small subunit 18S ribosomal RNA [K01979]
* 130661649: small subunit 18S ribosomal RNA [K01979]
* 130661671: small subunit 18S ribosomal RNA [K01979]
* 130661682: small subunit 18S ribosomal RNA [K01979]
* 130661693: small subunit 18S ribosomal RNA [K01979]
* 130661704: small subunit 18S ribosomal RNA [K01979]
* 130661715: small subunit 18S ribosomal RNA [K01979]
* 130661726: small subunit 18S ribosomal RNA [K01979]
* 130661737: small subunit 18S ribosomal RNA [K01979]
* 130661748: small subunit 18S ribosomal RNA [K01979]
* 130661759: small subunit 18S ribosomal RNA [K01979]
* 130661770: small subunit 18S ribosomal RNA [K01979]
* 130661793: small subunit 18S ribosomal RNA [K01979]
* 130661804: small subunit 18S ribosomal RNA [K01979]
* 130661815: small subunit 18S ribosomal RNA [K01979]
* 130661826: small subunit 18S ribosomal RNA [K01979]
* 130661837: small subunit 18S ribosomal RNA [K01979]
* 130661848: small subunit 18S ribosomal RNA [K01979]
* 130661859: small subunit 18S ribosomal RNA [K01979]
* 130661870: small subunit 18S ribosomal RNA [K01979]
* 130661881: small subunit 18S ribosomal RNA [K01979]
* 130661892: small subunit 18S ribosomal RNA [K01979]
* 130661914: small subunit 18S ribosomal RNA [K01979]
* 130661925: small subunit 18S ribosomal RNA [K01979]
* 130661936: small subunit 18S ribosomal RNA [K01979]
* 130661947: small subunit 18S ribosomal RNA [K01979]
* 130661959: small subunit 18S ribosomal RNA [K01979]
* 130661970: small subunit 18S ribosomal RNA [K01979]
* 130661981: small subunit 18S ribosomal RNA [K01979]
* 130661992: small subunit 18S ribosomal RNA [K01979]
* 130662003: small subunit 18S ribosomal RNA [K01979]
* 130662014: small subunit 18S ribosomal RNA [K01979]
* 130662036: small subunit 18S ribosomal RNA [K01979]
* 130662047: small subunit 18S ribosomal RNA [K01979]
* 130662058: small subunit 18S ribosomal RNA [K01979]
* 130662069: small subunit 18S ribosomal RNA [K01979]
* 130662080: small subunit 18S ribosomal RNA [K01979]
* 130662091: small subunit 18S ribosomal RNA [K01979]
* 130662102: small subunit 18S ribosomal RNA [K01979]
* 130662113: small subunit 18S ribosomal RNA [K01979]
* 130662124: small subunit 18S ribosomal RNA [K01979]
* 130662135: small subunit 18S ribosomal RNA [K01979]
* 130662157: small subunit 18S ribosomal RNA [K01979]
* 130662168: small subunit 18S ribosomal RNA [K01979]
* 130662179: small subunit 18S ribosomal RNA [K01979]
* 130662190: small subunit 18S ribosomal RNA [K01979]
* 130662201: small subunit 18S ribosomal RNA [K01979]
* 130662212: small subunit 18S ribosomal RNA [K01979]
* 130662223: small subunit 18S ribosomal RNA [K01979]
* 130662234: small subunit 18S ribosomal RNA [K01979]
* 130662245: small subunit 18S ribosomal RNA [K01979]
* 130662256: small subunit 18S ribosomal RNA [K01979]
* 130662275: small subunit 18S ribosomal RNA [K01979]
* 130662283: small subunit 18S ribosomal RNA [K01979]
* 130662288: small subunit 18S ribosomal RNA [K01979]
* 130662294: small subunit 18S ribosomal RNA [K01979]
* 130662300: small subunit 18S ribosomal RNA [K01979]
* 130662311: small subunit 18S ribosomal RNA [K01979]
* 130662317: small subunit 18S ribosomal RNA [K01979]
* 130662322: small subunit 18S ribosomal RNA [K01979]
* 130662327: small subunit 18S ribosomal RNA [K01979]
* 130662333: small subunit 18S ribosomal RNA [K01979]
* 130662342: small subunit 18S ribosomal RNA [K01979]
* 130662346: small subunit 18S ribosomal RNA [K01979]
* 130662351: small subunit 18S ribosomal RNA [K01979]
* 130662358: small subunit 18S ribosomal RNA [K01979]
* 130662364: small subunit 18S ribosomal RNA [K01979]
* 130662369: small subunit 18S ribosomal RNA [K01979]
* 130662373: small subunit 18S ribosomal RNA [K01979]
* 130662377: small subunit 18S ribosomal RNA [K01979]
* 130662383: small subunit 18S ribosomal RNA [K01979]
* 130662387: small subunit 18S ribosomal RNA [K01979]
* 130662398: small subunit 18S ribosomal RNA [K01979]
* 130662403: small subunit 18S ribosomal RNA [K01979]
* 130662409: small subunit 18S ribosomal RNA [K01979]
* 130662414: small subunit 18S ribosomal RNA [K01979]
* 130662419: small subunit 18S ribosomal RNA [K01979]
* 130662426: small subunit 18S ribosomal RNA [K01979]
* 130662433: small subunit 18S ribosomal RNA [K01979]
* 130662438: small subunit 18S ribosomal RNA [K01979]
* 130662445: small subunit 18S ribosomal RNA [K01979]
* 130662451: small subunit 18S ribosomal RNA [K01979]
* 130662464: small subunit 18S ribosomal RNA [K01979]
* 130662470: small subunit 18S ribosomal RNA [K01979]
* 130662475: small subunit 18S ribosomal RNA [K01979]
* 130662480: small subunit 18S ribosomal RNA [K01979]
* 130662487: small subunit 18S ribosomal RNA [K01979]
* 130662493: small subunit 18S ribosomal RNA [K01979]
* 130662500: small subunit 18S ribosomal RNA [K01979]
* 130662506: small subunit 18S ribosomal RNA [K01979]
* 130662511: small subunit 18S ribosomal RNA [K01979]
* 130662518: small subunit 18S ribosomal RNA [K01979]
* 130662530: small subunit 18S ribosomal RNA [K01979]
* 130662536: small subunit 18S ribosomal RNA [K01979]
* 130662543: small subunit 18S ribosomal RNA [K01979]
* 130662550: small subunit 18S ribosomal RNA [K01979]
* 130662557: small subunit 18S ribosomal RNA [K01979]
* 130662562: small subunit 18S ribosomal RNA [K01979]
* 130662570: small subunit 18S ribosomal RNA [K01979]
* 130662577: small subunit 18S ribosomal RNA [K01979]
* 130662586: small subunit 18S ribosomal RNA [K01979]
* 130662589: small subunit 18S ribosomal RNA [K01979]
* 130662601: small subunit 18S ribosomal RNA [K01979]
* 130662607: small subunit 18S ribosomal RNA [K01979]
* 130662613: small subunit 18S ribosomal RNA [K01979]
* 130662620: small subunit 18S ribosomal RNA [K01979]
* 130662626: small subunit 18S ribosomal RNA [K01979]
* 130662633: small subunit 18S ribosomal RNA [K01979]
* 130662638: small subunit 18S ribosomal RNA [K01979]
* 130662644: small subunit 18S ribosomal RNA [K01979]
* 130662651: small subunit 18S ribosomal RNA [K01979]
* 130662658: small subunit 18S ribosomal RNA [K01979]
* 130662669: small subunit 18S ribosomal RNA [K01979]
* 130662672: small subunit 18S ribosomal RNA [K01979]
* 130662678: small subunit 18S ribosomal RNA [K01979]
* 130662685: small subunit 18S ribosomal RNA [K01979]
* 130662690: small subunit 18S ribosomal RNA [K01979]
* 130662698: small subunit 18S ribosomal RNA [K01979]
* 130662705: small subunit 18S ribosomal RNA [K01979]
* 130662710: small subunit 18S ribosomal RNA [K01979]
* 130662716: small subunit 18S ribosomal RNA [K01979]
* 130662719: small subunit 18S ribosomal RNA [K01979]
* 130662731: small subunit 18S ribosomal RNA [K01979]
* 130662737: small subunit 18S ribosomal RNA [K01979]
* 130662743: small subunit 18S ribosomal RNA [K01979]
* 130662749: small subunit 18S ribosomal RNA [K01979]
* 130662754: small subunit 18S ribosomal RNA [K01979]
* 130662762: small subunit 18S ribosomal RNA [K01979]
* 130662767: small subunit 18S ribosomal RNA [K01979]
* 130662773: small subunit 18S ribosomal RNA [K01979]
* 130662778: small subunit 18S ribosomal RNA [K01979]
* 130662785: small subunit 18S ribosomal RNA [K01979]
* 130662797: small subunit 18S ribosomal RNA [K01979]
* 130662805: small subunit 18S ribosomal RNA [K01979]
* 130662811: small subunit 18S ribosomal RNA [K01979]
* 130662817: small subunit 18S ribosomal RNA [K01979]
* 130662820: small subunit 18S ribosomal RNA [K01979]
* 130662826: small subunit 18S ribosomal RNA [K01979]
* 130662833: small subunit 18S ribosomal RNA [K01979]
* 130662841: small subunit 18S ribosomal RNA [K01979]
* 130662848: small subunit 18S ribosomal RNA [K01979]
* 130662856: small subunit 18S ribosomal RNA [K01979]
* 130662870: small subunit 18S ribosomal RNA [K01979]
* 130612253: large subunit 28S/25S ribosomal RNA [K01982]
* 130612261: large subunit 28S/25S ribosomal RNA [K01982]
* 130612267: large subunit 28S/25S ribosomal RNA [K01982]
* 130612274: large subunit 28S/25S ribosomal RNA [K01982]
* 130612279: large subunit 28S/25S ribosomal RNA [K01982]
* 130612287: large subunit 28S/25S ribosomal RNA [K01982]
* 130612293: large subunit 28S/25S ribosomal RNA [K01982]
* 130612306: large subunit 28S/25S ribosomal RNA [K01982]
* 130612314: large subunit 28S/25S ribosomal RNA [K01982]
* 130612322: large subunit 28S/25S ribosomal RNA [K01982]
* 130612329: large subunit 28S/25S ribosomal RNA [K01982]
* 130612337: large subunit 28S/25S ribosomal RNA [K01982]
* 130612342: large subunit 28S/25S ribosomal RNA [K01982]
* 130612349: large subunit 28S/25S ribosomal RNA [K01982]
* 130612356: large subunit 28S/25S ribosomal RNA [K01982]
* 130612363: large subunit 28S/25S ribosomal RNA [K01982]
* 130612370: large subunit 28S/25S ribosomal RNA [K01982]
* 130612384: large subunit 28S/25S ribosomal RNA [K01982]
* 130612391: large subunit 28S/25S ribosomal RNA [K01982]
* 130612397: large subunit 28S/25S ribosomal RNA [K01982]
* 130612404: large subunit 28S/25S ribosomal RNA [K01982]
* 130612412: large subunit 28S/25S ribosomal RNA [K01982]
* 130612417: large subunit 28S/25S ribosomal RNA [K01982]
* 130612425: large subunit 28S/25S ribosomal RNA [K01982]
* 130612431: large subunit 28S/25S ribosomal RNA [K01982]
* 130612436: large subunit 28S/25S ribosomal RNA [K01982]
* 130612441: large subunit 28S/25S ribosomal RNA [K01982]
* 130612450: large subunit 28S/25S ribosomal RNA [K01982]
* 130612459: large subunit 28S/25S ribosomal RNA [K01982]
* 130612466: large subunit 28S/25S ribosomal RNA [K01982]
* 130612471: large subunit 28S/25S ribosomal RNA [K01982]
* 130612477: large subunit 28S/25S ribosomal RNA [K01982]
* 130612489: large subunit 28S/25S ribosomal RNA [K01982]
* 130612496: large subunit 28S/25S ribosomal RNA [K01982]
* 130612502: large subunit 28S/25S ribosomal RNA [K01982]
* 130612511: large subunit 28S/25S ribosomal RNA [K01982]
* 130612518: large subunit 28S/25S ribosomal RNA [K01982]
* 130612531: large subunit 28S/25S ribosomal RNA [K01982]
* 130612536: large subunit 28S/25S ribosomal RNA [K01982]
* 130612543: large subunit 28S/25S ribosomal RNA [K01982]
* 130612548: large subunit 28S/25S ribosomal RNA [K01982]
* 130612554: large subunit 28S/25S ribosomal RNA [K01982]
* 130612558: large subunit 28S/25S ribosomal RNA [K01982]
* 130612562: large subunit 28S/25S ribosomal RNA [K01982]
* 130612570: large subunit 28S/25S ribosomal RNA [K01982]
* 130612576: large subunit 28S/25S ribosomal RNA [K01982]
* 130612582: large subunit 28S/25S ribosomal RNA [K01982]
* 130612592: large subunit 28S/25S ribosomal RNA [K01982]
* 130612598: large subunit 28S/25S ribosomal RNA [K01982]
* 130612605: large subunit 28S/25S ribosomal RNA [K01982]
* 130612613: large subunit 28S/25S ribosomal RNA [K01982]
* 130612618: large subunit 28S/25S ribosomal RNA [K01982]
* 130612624: large subunit 28S/25S ribosomal RNA [K01982]
* 130612630: large subunit 28S/25S ribosomal RNA [K01982]
* 130612637: large subunit 28S/25S ribosomal RNA [K01982]
* 130612642: large subunit 28S/25S ribosomal RNA [K01982]
* 130612649: large subunit 28S/25S ribosomal RNA [K01982]
* 130612660: large subunit 28S/25S ribosomal RNA [K01982]
* 130612665: large subunit 28S/25S ribosomal RNA [K01982]
* 130612673: large subunit 28S/25S ribosomal RNA [K01982]
* 130612679: large subunit 28S/25S ribosomal RNA [K01982]
* 130612686: large subunit 28S/25S ribosomal RNA [K01982]
* 130612693: large subunit 28S/25S ribosomal RNA [K01982]
* 130612701: large subunit 28S/25S ribosomal RNA [K01982]
* 130612708: large subunit 28S/25S ribosomal RNA [K01982]
* 130612715: large subunit 28S/25S ribosomal RNA [K01982]
* 130612722: large subunit 28S/25S ribosomal RNA [K01982]
* 130612734: large subunit 28S/25S ribosomal RNA [K01982]
* 130612742: large subunit 28S/25S ribosomal RNA [K01982]
* 130612748: large subunit 28S/25S ribosomal RNA [K01982]
* 130612753: large subunit 28S/25S ribosomal RNA [K01982]
* 130612759: large subunit 28S/25S ribosomal RNA [K01982]
* 130612765: large subunit 28S/25S ribosomal RNA [K01982]
* 130612771: large subunit 28S/25S ribosomal RNA [K01982]
* 130612779: large subunit 28S/25S ribosomal RNA [K01982]
* 130612785: large subunit 28S/25S ribosomal RNA [K01982]
* 130612793: large subunit 28S/25S ribosomal RNA [K01982]
* 130612806: large subunit 28S/25S ribosomal RNA [K01982]
* 130612814: large subunit 28S/25S ribosomal RNA [K01982]
* 130612819: large subunit 28S/25S ribosomal RNA [K01982]
* 130612825: large subunit 28S/25S ribosomal RNA [K01982]
* 130612831: large subunit 28S/25S ribosomal RNA [K01982]
* 130612837: large subunit 28S/25S ribosomal RNA [K01982]
* 130612843: large subunit 28S/25S ribosomal RNA [K01982]
* 130612850: large subunit 28S/25S ribosomal RNA [K01982]
* 130612857: large subunit 28S/25S ribosomal RNA [K01982]
* 130612863: large subunit 28S/25S ribosomal RNA [K01982]
* 130612877: large subunit 28S/25S ribosomal RNA [K01982]
* 130612882: large subunit 28S/25S ribosomal RNA [K01982]
* 130612890: large subunit 28S/25S ribosomal RNA [K01982]
* 130612898: large subunit 28S/25S ribosomal RNA [K01982]
* 130612905: large subunit 28S/25S ribosomal RNA [K01982]
* 130612912: large subunit 28S/25S ribosomal RNA [K01982]
* 130612917: large subunit 28S/25S ribosomal RNA [K01982]
* 130612924: large subunit 28S/25S ribosomal RNA [K01982]
* 130612929: large subunit 28S/25S ribosomal RNA [K01982]
* 130612934: large subunit 28S/25S ribosomal RNA [K01982]
* 130612944: large subunit 28S/25S ribosomal RNA [K01982]
* 130612951: large subunit 28S/25S ribosomal RNA [K01982]
* 130612956: large subunit 28S/25S ribosomal RNA [K01982]
* 130612960: large subunit 28S/25S ribosomal RNA [K01982]
* 130612968: large subunit 28S/25S ribosomal RNA [K01982]
* 130612973: large subunit 28S/25S ribosomal RNA [K01982]
* 130612981: large subunit 28S/25S ribosomal RNA [K01982]
* 130612986: large subunit 28S/25S ribosomal RNA [K01982]
* 130612993: large subunit 28S/25S ribosomal RNA [K01982]
* 130613001: large subunit 28S/25S ribosomal RNA [K01982]
* 130613015: large subunit 28S/25S ribosomal RNA [K01982]
* 130613023: large subunit 28S/25S ribosomal RNA [K01982]
* 130613031: large subunit 28S/25S ribosomal RNA [K01982]
* 130613037: large subunit 28S/25S ribosomal RNA [K01982]
* 130613045: large subunit 28S/25S ribosomal RNA [K01982]
* 130613051: large subunit 28S/25S ribosomal RNA [K01982]
* 130613058: large subunit 28S/25S ribosomal RNA [K01982]
* 130613064: large subunit 28S/25S ribosomal RNA [K01982]
* 130613072: large subunit 28S/25S ribosomal RNA [K01982]
* 130613077: large subunit 28S/25S ribosomal RNA [K01982]
* 130613090: large subunit 28S/25S ribosomal RNA [K01982]
* 130613091: large subunit 28S/25S ribosomal RNA [K01982]
* 130613098: large subunit 28S/25S ribosomal RNA [K01982]
* 130613106: large subunit 28S/25S ribosomal RNA [K01982]
* 130613113: large subunit 28S/25S ribosomal RNA [K01982]
* 130613120: large subunit 28S/25S ribosomal RNA [K01982]
* 130613126: large subunit 28S/25S ribosomal RNA [K01982]
* 130613133: large subunit 28S/25S ribosomal RNA [K01982]
* 130613140: large subunit 28S/25S ribosomal RNA [K01982]
* 130613145: large subunit 28S/25S ribosomal RNA [K01982]
* 130613160: large subunit 28S/25S ribosomal RNA [K01982]
* 130613168: large subunit 28S/25S ribosomal RNA [K01982]
* 130613173: large subunit 28S/25S ribosomal RNA [K01982]
* 130613179: large subunit 28S/25S ribosomal RNA [K01982]
* 130613186: large subunit 28S/25S ribosomal RNA [K01982]
* 130613198: large subunit 28S/25S ribosomal RNA [K01982]
* 130613203: large subunit 28S/25S ribosomal RNA [K01982]
* 130613206: large subunit 28S/25S ribosomal RNA [K01982]
* 130613211: large subunit 28S/25S ribosomal RNA [K01982]
* 130613220: large subunit 28S/25S ribosomal RNA [K01982]
* 130613231: large subunit 28S/25S ribosomal RNA [K01982]
* 130613237: large subunit 28S/25S ribosomal RNA [K01982]
* 130613245: large subunit 28S/25S ribosomal RNA [K01982]
* 130613252: large subunit 28S/25S ribosomal RNA [K01982]
* 130613257: large subunit 28S/25S ribosomal RNA [K01982]
* 130613265: large subunit 28S/25S ribosomal RNA [K01982]
* 130613272: large subunit 28S/25S ribosomal RNA [K01982]
* 130613276: large subunit 28S/25S ribosomal RNA [K01982]
* 130613281: large subunit 28S/25S ribosomal RNA [K01982]
* 130613288: large subunit 28S/25S ribosomal RNA [K01982]
* 130613301: large subunit 28S/25S ribosomal RNA [K01982]
* 130613308: large subunit 28S/25S ribosomal RNA [K01982]
* 130613313: large subunit 28S/25S ribosomal RNA [K01982]
* 130613320: large subunit 28S/25S ribosomal RNA [K01982]
* 130613326: large subunit 28S/25S ribosomal RNA [K01982]
* 130613331: large subunit 28S/25S ribosomal RNA [K01982]
* 130613338: large subunit 28S/25S ribosomal RNA [K01982]
* 130613343: large subunit 28S/25S ribosomal RNA [K01982]
* 130613350: large subunit 28S/25S ribosomal RNA [K01982]
* 130613356: large subunit 28S/25S ribosomal RNA [K01982]
* 130613371: large subunit 28S/25S ribosomal RNA [K01982]
* 130613376: large subunit 28S/25S ribosomal RNA [K01982]
* 130613384: large subunit 28S/25S ribosomal RNA [K01982]
* 130613389: large subunit 28S/25S ribosomal RNA [K01982]
* 130613394: large subunit 28S/25S ribosomal RNA [K01982]
* 130613400: large subunit 28S/25S ribosomal RNA [K01982]
* 130613408: large subunit 28S/25S ribosomal RNA [K01982]
* 130613416: large subunit 28S/25S ribosomal RNA [K01982]
* 130613422: large subunit 28S/25S ribosomal RNA [K01982]
* 130613426: large subunit 28S/25S ribosomal RNA [K01982]
* 130613440: large subunit 28S/25S ribosomal RNA [K01982]
* 130613447: large subunit 28S/25S ribosomal RNA [K01982]
* 130613453: large subunit 28S/25S ribosomal RNA [K01982]
* 130613457: large subunit 28S/25S ribosomal RNA [K01982]
* 130613464: large subunit 28S/25S ribosomal RNA [K01982]
* 130613471: large subunit 28S/25S ribosomal RNA [K01982]
* 130613476: large subunit 28S/25S ribosomal RNA [K01982]
* 130613481: large subunit 28S/25S ribosomal RNA [K01982]
* 130613488: large subunit 28S/25S ribosomal RNA [K01982]
* 130613493: large subunit 28S/25S ribosomal RNA [K01982]
* 130613507: large subunit 28S/25S ribosomal RNA [K01982]
* 130613514: large subunit 28S/25S ribosomal RNA [K01982]
* 130613521: large subunit 28S/25S ribosomal RNA [K01982]
* 130613528: large subunit 28S/25S ribosomal RNA [K01982]
* 130613535: large subunit 28S/25S ribosomal RNA [K01982]
* 130613543: large subunit 28S/25S ribosomal RNA [K01982]
* 130613550: large subunit 28S/25S ribosomal RNA [K01982]
* 130613556: large subunit 28S/25S ribosomal RNA [K01982]
* 130613564: large subunit 28S/25S ribosomal RNA [K01982]
* 130613569: large subunit 28S/25S ribosomal RNA [K01982]
* 130613584: large subunit 28S/25S ribosomal RNA [K01982]
* 130613589: large subunit 28S/25S ribosomal RNA [K01982]
* 130613597: large subunit 28S/25S ribosomal RNA [K01982]
* 130613601: large subunit 28S/25S ribosomal RNA [K01982]
* 130613607: large subunit 28S/25S ribosomal RNA [K01982]
* 130613613: large subunit 28S/25S ribosomal RNA [K01982]
* 130613621: large subunit 28S/25S ribosomal RNA [K01982]
* 130613627: large subunit 28S/25S ribosomal RNA [K01982]
* 130613634: large subunit 28S/25S ribosomal RNA [K01982]
* 130613642: large subunit 28S/25S ribosomal RNA [K01982]
* 130613652: large subunit 28S/25S ribosomal RNA [K01982]
* 130613656: large subunit 28S/25S ribosomal RNA [K01982]
* 130613663: large subunit 28S/25S ribosomal RNA [K01982]
* 130613668: large subunit 28S/25S ribosomal RNA [K01982]
* 130613674: large subunit 28S/25S ribosomal RNA [K01982]
* 130613678: large subunit 28S/25S ribosomal RNA [K01982]
* 130613683: large subunit 28S/25S ribosomal RNA [K01982]
* 130613691: large subunit 28S/25S ribosomal RNA [K01982]
* 130613696: large subunit 28S/25S ribosomal RNA [K01982]
* 130613702: large subunit 28S/25S ribosomal RNA [K01982]
* 130613715: large subunit 28S/25S ribosomal RNA [K01982]
* 130613721: large subunit 28S/25S ribosomal RNA [K01982]
* 130613728: large subunit 28S/25S ribosomal RNA [K01982]
* 130613735: large subunit 28S/25S ribosomal RNA [K01982]
* 130613741: large subunit 28S/25S ribosomal RNA [K01982]
* 130613746: large subunit 28S/25S ribosomal RNA [K01982]
* 130613754: large subunit 28S/25S ribosomal RNA [K01982]
* 130613759: large subunit 28S/25S ribosomal RNA [K01982]
* 130613766: large subunit 28S/25S ribosomal RNA [K01982]
* 130613773: large subunit 28S/25S ribosomal RNA [K01982]
* 130613785: large subunit 28S/25S ribosomal RNA [K01982]
* 130613792: large subunit 28S/25S ribosomal RNA [K01982]
* 130613798: large subunit 28S/25S ribosomal RNA [K01982]
* 130613805: large subunit 28S/25S ribosomal RNA [K01982]
* 130613809: large subunit 28S/25S ribosomal RNA [K01982]
* 130613815: large subunit 28S/25S ribosomal RNA [K01982]
* 130613818: large subunit 28S/25S ribosomal RNA [K01982]
* 130613825: large subunit 28S/25S ribosomal RNA [K01982]
* 130613833: large subunit 28S/25S ribosomal RNA [K01982]
* 130613840: large subunit 28S/25S ribosomal RNA [K01982]
* 130613851: large subunit 28S/25S ribosomal RNA [K01982]
* 130613853: large subunit 28S/25S ribosomal RNA [K01982]
* 130613859: large subunit 28S/25S ribosomal RNA [K01982]
* 130613865: large subunit 28S/25S ribosomal RNA [K01982]
* 130613872: large subunit 28S/25S ribosomal RNA [K01982]
* 130613886: large subunit 28S/25S ribosomal RNA [K01982]
* 130613892: large subunit 28S/25S ribosomal RNA [K01982]
* 130613898: large subunit 28S/25S ribosomal RNA [K01982]
* 130613904: large subunit 28S/25S ribosomal RNA [K01982]
* 130613910: large subunit 28S/25S ribosomal RNA [K01982]
* 130613921: large subunit 28S/25S ribosomal RNA [K01982]
* 130613928: large subunit 28S/25S ribosomal RNA [K01982]
* 130613933: large subunit 28S/25S ribosomal RNA [K01982]
* 130613937: large subunit 28S/25S ribosomal RNA [K01982]
* 130613941: large subunit 28S/25S ribosomal RNA [K01982]
* 130613947: large subunit 28S/25S ribosomal RNA [K01982]
* 130613953: large subunit 28S/25S ribosomal RNA [K01982]
* 130613959: large subunit 28S/25S ribosomal RNA [K01982]
* 130613965: large subunit 28S/25S ribosomal RNA [K01982]
* 130613972: large subunit 28S/25S ribosomal RNA [K01982]
* 130613984: large subunit 28S/25S ribosomal RNA [K01982]
* 130613991: large subunit 28S/25S ribosomal RNA [K01982]
* 130613998: large subunit 28S/25S ribosomal RNA [K01982]
* 130614005: large subunit 28S/25S ribosomal RNA [K01982]
* 130614011: large subunit 28S/25S ribosomal RNA [K01982]
* 130614017: large subunit 28S/25S ribosomal RNA [K01982]
* 130614021: large subunit 28S/25S ribosomal RNA [K01982]
* 130614027: large subunit 28S/25S ribosomal RNA [K01982]
* 130614031: large subunit 28S/25S ribosomal RNA [K01982]
* 130614037: large subunit 28S/25S ribosomal RNA [K01982]
* 130614047: large subunit 28S/25S ribosomal RNA [K01982]
* 130614055: large subunit 28S/25S ribosomal RNA [K01982]
* 130614062: large subunit 28S/25S ribosomal RNA [K01982]
* 130614069: large subunit 28S/25S ribosomal RNA [K01982]
* 130614075: large subunit 28S/25S ribosomal RNA [K01982]
* 130614082: large subunit 28S/25S ribosomal RNA [K01982]
* 130614090: large subunit 28S/25S ribosomal RNA [K01982]
* 130614097: large subunit 28S/25S ribosomal RNA [K01982]
* 130614100: large subunit 28S/25S ribosomal RNA [K01982]
* 130614107: large subunit 28S/25S ribosomal RNA [K01982]
* 130614118: large subunit 28S/25S ribosomal RNA [K01982]
* 130614125: large subunit 28S/25S ribosomal RNA [K01982]
* 130614131: large subunit 28S/25S ribosomal RNA [K01982]
* 130614137: large subunit 28S/25S ribosomal RNA [K01982]
* 130614144: large subunit 28S/25S ribosomal RNA [K01982]
* 130614151: large subunit 28S/25S ribosomal RNA [K01982]
* 130614158: large subunit 28S/25S ribosomal RNA [K01982]
* 130614164: large subunit 28S/25S ribosomal RNA [K01982]
* 130614170: large subunit 28S/25S ribosomal RNA [K01982]
* 130614176: large subunit 28S/25S ribosomal RNA [K01982]
* 130614190: large subunit 28S/25S ribosomal RNA [K01982]
* 130614195: large subunit 28S/25S ribosomal RNA [K01982]
* 130614199: large subunit 28S/25S ribosomal RNA [K01982]
* 130614205: large subunit 28S/25S ribosomal RNA [K01982]
* 130614211: large subunit 28S/25S ribosomal RNA [K01982]
* 130614218: large subunit 28S/25S ribosomal RNA [K01982]
* 130614225: large subunit 28S/25S ribosomal RNA [K01982]
* 130614232: large subunit 28S/25S ribosomal RNA [K01982]
* 130614241: large subunit 28S/25S ribosomal RNA [K01982]
* 130614249: large subunit 28S/25S ribosomal RNA [K01982]
* 130614263: large subunit 28S/25S ribosomal RNA [K01982]
* 130614270: large subunit 28S/25S ribosomal RNA [K01982]
* 130614275: large subunit 28S/25S ribosomal RNA [K01982]
* 130614283: large subunit 28S/25S ribosomal RNA [K01982]
* 130614287: large subunit 28S/25S ribosomal RNA [K01982]
* 130614293: large subunit 28S/25S ribosomal RNA [K01982]
* 130614300: large subunit 28S/25S ribosomal RNA [K01982]
* 130614307: large subunit 28S/25S ribosomal RNA [K01982]
* 130614312: large subunit 28S/25S ribosomal RNA [K01982]
* 130614319: large subunit 28S/25S ribosomal RNA [K01982]
* 130614335: large subunit 28S/25S ribosomal RNA [K01982]
* 130614343: large subunit 28S/25S ribosomal RNA [K01982]
* 130614349: large subunit 28S/25S ribosomal RNA [K01982]
* 130614356: large subunit 28S/25S ribosomal RNA [K01982]
* 130614361: large subunit 28S/25S ribosomal RNA [K01982]
* 130614368: large subunit 28S/25S ribosomal RNA [K01982]
* 130614375: large subunit 28S/25S ribosomal RNA [K01982]
* 130614381: large subunit 28S/25S ribosomal RNA [K01982]
* 130614386: large subunit 28S/25S ribosomal RNA [K01982]
* 130614394: large subunit 28S/25S ribosomal RNA [K01982]
* 130614406: large subunit 28S/25S ribosomal RNA [K01982]
* 130614412: large subunit 28S/25S ribosomal RNA [K01982]
* 130614418: large subunit 28S/25S ribosomal RNA [K01982]
* 130614423: large subunit 28S/25S ribosomal RNA [K01982]
* 130614430: large subunit 28S/25S ribosomal RNA [K01982]
* 130614438: large subunit 28S/25S ribosomal RNA [K01982]
* 130614443: large subunit 28S/25S ribosomal RNA [K01982]
* 130614450: large subunit 28S/25S ribosomal RNA [K01982]
* 130614458: large subunit 28S/25S ribosomal RNA [K01982]
* 130614466: large subunit 28S/25S ribosomal RNA [K01982]
* 130614478: large subunit 28S/25S ribosomal RNA [K01982]
* 130614484: large subunit 28S/25S ribosomal RNA [K01982]
* 130614492: large subunit 28S/25S ribosomal RNA [K01982]
* 130614499: large subunit 28S/25S ribosomal RNA [K01982]
* 130614505: large subunit 28S/25S ribosomal RNA [K01982]
* 130614512: large subunit 28S/25S ribosomal RNA [K01982]
* 130614519: large subunit 28S/25S ribosomal RNA [K01982]
* 130614526: large subunit 28S/25S ribosomal RNA [K01982]
* 130614534: large subunit 28S/25S ribosomal RNA [K01982]
* 130614540: large subunit 28S/25S ribosomal RNA [K01982]
* 130614553: large subunit 28S/25S ribosomal RNA [K01982]
* 130614560: large subunit 28S/25S ribosomal RNA [K01982]
* 130614566: large subunit 28S/25S ribosomal RNA [K01982]
* 130614573: large subunit 28S/25S ribosomal RNA [K01982]
* 130614581: large subunit 28S/25S ribosomal RNA [K01982]
* 130614591: large subunit 28S/25S ribosomal RNA [K01982]
* 130614595: large subunit 28S/25S ribosomal RNA [K01982]
* 130614600: large subunit 28S/25S ribosomal RNA [K01982]
* 130614607: large subunit 28S/25S ribosomal RNA [K01982]
* 130614614: large subunit 28S/25S ribosomal RNA [K01982]
* 130614627: large subunit 28S/25S ribosomal RNA [K01982]
* 130614632: large subunit 28S/25S ribosomal RNA [K01982]
* 130614638: large subunit 28S/25S ribosomal RNA [K01982]
* 130614646: large subunit 28S/25S ribosomal RNA [K01982]
* 130614652: large subunit 28S/25S ribosomal RNA [K01982]
* 130614658: large subunit 28S/25S ribosomal RNA [K01982]
* 130614665: large subunit 28S/25S ribosomal RNA [K01982]
* 130614670: large subunit 28S/25S ribosomal RNA [K01982]
* 130614677: large subunit 28S/25S ribosomal RNA [K01982]
* 130614684: large subunit 28S/25S ribosomal RNA [K01982]
* 130614696: large subunit 28S/25S ribosomal RNA [K01982]
* 130614704: large subunit 28S/25S ribosomal RNA [K01982]
* 130614711: large subunit 28S/25S ribosomal RNA [K01982]
* 130614716: large subunit 28S/25S ribosomal RNA [K01982]
* 130614721: large subunit 28S/25S ribosomal RNA [K01982]
* 130614728: large subunit 28S/25S ribosomal RNA [K01982]
* 130614734: large subunit 28S/25S ribosomal RNA [K01982]
* 130614740: large subunit 28S/25S ribosomal RNA [K01982]
* 130614745: large subunit 28S/25S ribosomal RNA [K01982]
* 130614751: large subunit 28S/25S ribosomal RNA [K01982]
* 130614764: large subunit 28S/25S ribosomal RNA [K01982]
* 130614771: large subunit 28S/25S ribosomal RNA [K01982]
* 130614775: large subunit 28S/25S ribosomal RNA [K01982]
* 130614779: large subunit 28S/25S ribosomal RNA [K01982]
* 130614784: large subunit 28S/25S ribosomal RNA [K01982]
* 130614791: large subunit 28S/25S ribosomal RNA [K01982]
* 130614799: large subunit 28S/25S ribosomal RNA [K01982]
* 130614807: large subunit 28S/25S ribosomal RNA [K01982]
* 130614814: large subunit 28S/25S ribosomal RNA [K01982]
* 130614821: large subunit 28S/25S ribosomal RNA [K01982]
* 130614834: large subunit 28S/25S ribosomal RNA [K01982]
* 130614840: large subunit 28S/25S ribosomal RNA [K01982]
* 130614845: large subunit 28S/25S ribosomal RNA [K01982]
* 130614852: large subunit 28S/25S ribosomal RNA [K01982]
* 130614858: large subunit 28S/25S ribosomal RNA [K01982]
* 130614864: large subunit 28S/25S ribosomal RNA [K01982]
* 130614870: large subunit 28S/25S ribosomal RNA [K01982]
* 130614876: large subunit 28S/25S ribosomal RNA [K01982]
* 130614882: large subunit 28S/25S ribosomal RNA [K01982]
* 130614887: large subunit 28S/25S ribosomal RNA [K01982]
* 130614905: large subunit 28S/25S ribosomal RNA [K01982]
* 130614916: large subunit 28S/25S ribosomal RNA [K01982]
* 130614927: large subunit 28S/25S ribosomal RNA [K01982]
* 130614938: large subunit 28S/25S ribosomal RNA [K01982]
* 130614949: large subunit 28S/25S ribosomal RNA [K01982]
* 130614960: large subunit 28S/25S ribosomal RNA [K01982]
* 130614971: large subunit 28S/25S ribosomal RNA [K01982]
* 130614982: large subunit 28S/25S ribosomal RNA [K01982]
* 130614993: large subunit 28S/25S ribosomal RNA [K01982]
